Metabolic network rhea_ARCFU of Archaeoglobus fulgidus (strain ATCC 49558 / DSM 4304 / JCM 9628 / NBRC 100126 / VC-16): one group of reactions.

- 4-hydroxy-tetrahydrodipicolinate synthase: (2S,4S)-4-hydroxy-2,3,4,5-tetrahydrodipicolinate + H(+) + H2O <=> pyruvate + L-aspartate 4-semialdehyde [generic compartment 1]. Genes: dapA
- argininosuccinate lyase: H(+) + fumarate + L-arginine <=> Argininosuccinic acid [generic compartment 1]. Genes: argH
- 7-carboxy-7-deazaguanine synthase: H(+) + 6-carboxy-5,6,7,8-tetrahydropterin <=> NH4(+) + 7-carboxy-7-carbaguanine [generic compartment 1]. Genes: AF_RS02240
- imidazole glycerol-phosphate synthase: 5-amino-1-(5-phospho-beta-D-ribosyl)imidazole-4-carboxamide + D-erythro-1-(imidazol-4-yl)glycerol 3-phosphate + H(+) + L-glutamate <=> 5-[(5-phospho-1-deoxy-D-ribulos-1-ylimino)methylamino]-1-(5-phospho-beta-D-ribosyl)imidazole-4-carboxamide + L-glutamine [generic compartment 1]. Genes: hisH or hisF
- adenylosuccinate lyase: 5-amino-1-(5-phospho-beta-D-ribosyl)imidazole-4-carboxamide + fumarate <=> (2S)-2-[5-amino-1-(5-phospho-beta-D-ribosyl)imidazole-4-carboxamido]succinate [generic compartment 1]. Genes: purB
- adenylosuccinate lyase: N6-(1,2-Dicarboxyethyl)-AMP <=> AMP + 4 H(+) + fumarate [generic compartment 1]. Genes: purB
- pyridoxal 5'-phosphate synthase (glutamine hydrolyzing): aldehydo-D-ribose 5-phosphate + D-glyceraldehyde 3-phosphate + L-glutamine <=> pyridoxal 5'-phosphate + H(+) + L-glutamate + phosphate + 3 H2O [generic compartment 1]. Genes: pdxT or pdxS
- 7,8-didemethyl-8-hydroxy-5-deazariboflavin synthase: 5'-deoxyadenosine + 7,8-didemethyl-8-hydroxy-5-deazariboflavin + H(+) + NH4(+) + L-methionine <=> S-adenosyl-L-methionine + 5-amino-5-(4-hydroxybenzyl)-6-(D-ribitylimino)-5,6-dihydrouracil [generic compartment 1]. Genes: cofG

Group: Lyases: carbon-nitrogen lyases (EC 4.3)
